Prephenate biosynthesis in Tuwongella immobilis

Class: Metabolic intermediate biosynthesis. Proteins placed by automatic annotation (unreviewed entries).

Sub-pathway: prephenate from chorismate
Step 1 of 1: chorismate mutase (EC 5.4.99.5); prephenate dehydratase (EC 4.2.1.51). Genes: GMBLW1_50100 (A0A6C2YSR5)
  chorismate = prephenate [RHEA:13897]
  prephenate + H(+) = 3-phenylpyruvate + CO2 + H2O [RHEA:21648]
